One subsystem of EMBL GEMs Thioalkalivibrio versutus D301, a genome-scale metabolic model of Thioalkalivibrio versutus D301: 7 reactions and 7 genes.
The model file names no subsystems; reactions are grouped by the subsystem or pathway that their identifiers have in BiGG, VMH, KEGG or MetaCyc, so a group may be only a fragment of its pathway.

reaction | equation | compartment | EC | gene rule | PMID
Glycerate kinase | ATP + (R)-Glycerate -> D-Glycerate 2-phosphate + ADP + H+ | cytosol | 2.7.1.31 | WP_082119061.1 | -
Phosphoglycerate dehydrogenase | 3-Phospho-D-glycerate + NAD+ -> 3-Phosphohydroxypyruvate + H+ + NADH | cytosol | 1.1.1.95 | WP_047251137.1 | -
Phosphoserine transaminase | 3-Phosphohydroxypyruvate + L-Glutamate -> 2-Oxoglutarate + O-Phospho-L-serine | cytosol | 2.6.1.52 | WP_018937605.1 | -
Phosphoserine phosphatase (L-serine) | H2O + O-Phospho-L-serine -> Phosphate + L-Serine | cytosol | 3.1.3.3 | WP_018937267.1 or WP_047250556.1 | -
Glycine hydroxymethyltransferase, reversible | L-Serine + 5,6,7,8-Tetrahydrofolate <-> Glycine + H2O + 5,10-Methylenetetrahydrofolate | cytosol | 2.1.2.1 | WP_018146107.1 | -
Glycine C-acetyltransferase | Acetyl-CoA + Glycine <-> L-2-Amino-3-oxobutanoate + CoA | cytosol | 2.3.1.37 | - | -
L-serine deaminase | L-Serine -> Ammonium + Pyruvate | cytosol | 4.3.1.19 | WP_018938388.1 | -

Subsystem: Glycine and Serine Metabolism